Isoleucine, leucine, valine biosynthesis in Parasphingopyxis algicola JCM 31719

Genome GCF_013378075.1 (Alphaproteobacteria); 11 of 11 orthologous groups present.

- IlvA, Threonine deaminase (COG1171; EC 4.3.1.19): HFP57_RS04300 (WP_176868635.1, 322 aa), HFP57_RS08645 (WP_176869399.1, 413 aa)
- IlvB, Acetolactate synthase large subunit (COG0028; EC 2.2.1.6): HFP57_RS01590 (WP_176868125.1, 582 aa), HFP57_RS02310 (WP_176868249.1, 549 aa), HFP57_RS06430 (WP_176869014.1, 553 aa)
- IlvH, Acetolactate synthase small subunit (COG0440; EC 2.2.1.6): HFP57_RS01585 (WP_176868124.1, 171 aa)
- IlvC, Ketol-acid reductoisomerase (COG0059; EC 1.1.1.86): HFP57_RS01575 (WP_176868122.1, 339 aa)
- IlvD, Dihydroxyacid dehydratase (COG0129; EC 4.2.1.9): HFP57_RS04330 (WP_176868641.1, 573 aa)
- LeuA, Isopropylmalate synthase (COG0119; EC 2.3.3.13): HFP57_RS01555 (WP_176871092.1, 555 aa), HFP57_RS10350 (WP_176869695.1, 301 aa), HFP57_RS14140 (WP_176870385.1, 309 aa), HFP57_RS16665 (WP_176870851.1, 342 aa)
- LeuC, 3-isopropylmalate dehydratase large subunit (COG0065; EC 4.2.1.33): HFP57_RS06340 (WP_176868998.1, 477 aa), HFP57_RS14150 (WP_176871334.1, 459 aa), HFP57_RS15890 (WP_176870697.1, 427 aa), HFP57_RS16025 (WP_218135039.1, 461 aa)
- LeuD, 3-isopropylmalate dehydratase small subunit (COG0066; EC 4.2.1.33): HFP57_RS06335 (WP_176868997.1, 197 aa), HFP57_RS14145 (WP_176870386.1, 205 aa), HFP57_RS15885 (WP_176870696.1, 162 aa), HFP57_RS16030 (WP_176870721.1, 228 aa)
- IlvE, Branched-chain amino acid aminotransferase (COG0115; EC 2.6.1.42): HFP57_RS00115 (WP_176867864.1, 294 aa), HFP57_RS09755 (WP_246263015.1, 591 aa), HFP57_RS15005 (WP_246263193.1, 315 aa)
- AspB, Alanine aminotransferase (COG0436; EC 2.6.1.2): HFP57_RS08275 (WP_176869335.1, 399 aa), HFP57_RS16870 (WP_176870886.1, 385 aa)
- TyrB, Aromatic amino acid transferase (COG1448; EC 2.6.1.57): HFP57_RS01910 (WP_176868180.1, 392 aa), HFP57_RS09745 (WP_176869587.1, 392 aa)
